Purine biosynthesis in Formosa sediminum PS13

Genome GCF_007197735.1 (Bacteroidota); 16 of 20 orthologous groups present.

- PurF, Glutamine phosphoribosylpyrophosphate amidotransferase (COG0034; EC 2.4.2.14): FNB79_RS03430 (WP_143379970.1, 631 aa)
- PurD, Phosphoribosylamine-glycine ligase (COG0151; EC 6.3.4.13): FNB79_RS03835 (WP_143380047.1, 423 aa)
- PurN, Folate-dependent phosphoribosylglycinamide formyltransferase (COG0299; EC 2.1.2.2): FNB79_RS03415 (WP_143379967.1, 187 aa), FNB79_RS12245 (WP_143381574.1, 199 aa)
- PurU, Formyltetrahydrofolate hydrolase (COG0788; EC 3.5.1.10): FNB79_RS00145 (WP_143379373.1, 284 aa)
- PurL1, Phosphoribosylformylglycinamidine (FGAM) synthase, synthetase domain (COG0046; EC 6.3.5.3): FNB79_RS08285 (WP_143382590.1, 1228 aa)
- PurL2, Phosphoribosylformylglycinamidine (FGAM) synthase, glutamine amidotransferase domain (COG0047; EC 6.3.5.3): FNB79_RS08285 (WP_143382590.1, 1228 aa)
- PurM, Phosphoribosylaminoimidazole (AIR) synthetase (COG0150; EC 6.3.3.1): FNB79_RS00195 (WP_143379383.1, 393 aa)
- PurK, Phosphoribosylaminoimidazole carboxylase (NCAIR synthetase) (COG0026; EC 6.3.4.18): FNB79_RS07175 (WP_143380669.1, 384 aa)
- PurE, Phosphoribosylcarboxyaminoimidazole (NCAIR) mutase (COG0041; EC 5.4.99.18): FNB79_RS07170 (WP_143380668.1, 159 aa)
- PurC, Phosphoribosylaminoimidazole-succinocarboxamide (SAICAR) synthase (COG0152; EC 6.3.2.6): FNB79_RS16090 (WP_143382330.1, 315 aa)
- PurB, Adenylosuccinate lyase (COG0015; EC 4.3.2.2): FNB79_RS16015 (WP_143382316.1, 447 aa)
- PurH, Phosphoribosylaminoimidazolecarboxamide formyltransferase (AICAR transformylase) (COG0138; EC 2.1.2.3): FNB79_RS01930 (WP_143379693.1, 510 aa)
- PurA, Adenylosuccinate synthase (COG0104; EC 6.3.4.4): FNB79_RS08245 (WP_143380861.1, 423 aa), FNB79_RS11130 (WP_143381379.1, 378 aa)
- GuaB, IMP dehydrogenase/GMP reductase (COG0516; EC 1.1.1.205): FNB79_RS09185 (WP_143381032.1, 490 aa), FNB79_RS12850 (WP_143381690.1, 347 aa)
- GuaA1, GMP synthase, glutamine amidotransferase domain (COG0518; EC 6.3.5.2): FNB79_RS08900 (WP_143380983.1, 511 aa)
- GuaA2, GMP synthase, PP-ATPase domain/subunit (COG0519; EC 6.3.5.2): FNB79_RS08900 (WP_143380983.1, 511 aa)
Not found in this genome: PurT (COG0027), PurS (COG1828), PurP (COG1759), PurO (COG3363)
